Asparagine biosynthesis in Desulfobacca acetoxidans DSM 11109

Genome GCF_000195295.1 (Thermodesulfobacteriota); 1 of 2 orthologous groups present.

- AsnB, Asparagine synthetase B (glutamine-hydrolyzing) (COG0367; EC 6.3.5.4): DESAC_RS04625 (WP_013705915.1, 642 aa), DESAC_RS06645 (WP_013706304.1, 633 aa), DESAC_RS08285 (WP_013706621.1, 609 aa), DESAC_RS13250 (WP_013707588.1, 623 aa)
  L-aspartate + L-glutamine + ATP + H2O = L-asparagine + L-glutamate + AMP + diphosphate + H(+)
Not found in this genome: AsnA (COG2502)
